Solute transport > carrier-mediated transport > APC superfamily > NCS-2 family > solute transporter (NAT)
Setaria viridis, MapMan bin assignment (PLAZA 5.0)

Identifier: 24.2.3.3.2
Parent bin: Solute transport > carrier-mediated transport > APC superfamily > NCS-2 family

Genes assigned to this bin (12):
LOC117837644 LOC117837867 LOC117840275 LOC117840338 LOC117844602 LOC117845472 LOC117846056 LOC117849574 LOC117854450 LOC117855976 LOC117859549 LOC117862103
